One subsystem of Gut microbiome atlas model msp_1402, a genome-scale metabolic model of unclassified Lachnospiraceae (metagenomic species pangenome msp_1402): 3 reactions.
The model file names no subsystems; reactions are grouped by the subsystem or pathway that their identifiers have in BiGG, VMH, KEGG or MetaCyc, so a group may be only a fragment of its pathway.

reaction | equation | compartment | EC | gene rule | PMID
D-Fructose-6-phosphate D-erythrose-4-phosphate-lyase | Phosphate + H+ + D-fructose-6-phosphate -> H2O + Acetylphosphate + D-Erythrose4-phosphate | cytosol | 4.1.2.9, 4.1.2.22 | - | -
D-Fructose 6-phosphate:D-glyceraldehyde-3-phosphate glycolaldehyde | D-fructose-6-phosphate + Glyceraldehyde3-phosphate <-> D-Xylulose5-phosphate + D-Erythrose4-phosphate | cytosol | 2.2.1.1 | - | -
Sedoheptulose 1,7-bisphosphate D-glyceraldehyde-3-phosphate-lyase | Sedoheptulose 1,7-bisphosphate <-> Glycerone-phosphate + D-Erythrose4-phosphate | cytosol | 4.1.2.13 | - | -

Subsystem: Carbon fixation in photosynthetic organisms